Regulon: OGLUM06G06300 targets (part 7 of 7)
Species: Oryza glumaepatula
Database: PlantRegMap
Method: promoter scan with the factor's binding motif, no further support

Genes with the motif in their promoter, continued:
OGLUM05G16930, EPlOGLuG00000001356, OGLUM03G32060, OGLUM01G06270, OGLUM07G04870, OGLUM04G15880, OGLUM05G07270, OGLUM02G09790, OGLUM11G14680, OGLUM01G18710, OGLUM12G17800, OGLUM05G27080, OGLUM02G31920, OGLUM10G15010, OGLUM09G10450, OGLUM10G07580, OGLUM02G18030, OGLUM06G23070, OGLUM06G02770, OGLUM03G36900, OGLUM09G16500, OGLUM10G05450, OGLUM06G11950, OGLUM01G07160, OGLUM10G01970,
OGLUM01G33330, OGLUM04G19380, OGLUM12G17490, OGLUM11G12480, OGLUM01G10530, OGLUM03G13800, OGLUM07G06370, OGLUM04G17230, OGLUM08G12250, OGLUM11G04520, OGLUM11G22800, OGLUM09G01170, OGLUM03G25910, OGLUM07G25290, OGLUM05G14320, OGLUM07G15370, OGLUM04G30900, OGLUM07G10260, OGLUM05G16450, OGLUM08G15090, EPlOGLuG00000000767, OGLUM10G00270, OGLUM10G07810, OGLUM12G07730, OGLUM11G11560,
OGLUM06G02500, OGLUM05G04910, OGLUM03G00320, OGLUM06G05950, OGLUM04G13050, OGLUM10G12110, OGLUM06G23240, OGLUM07G04510, OGLUM03G16620, OGLUM11G10750, OGLUM07G07800, OGLUM10G17070, OGLUM05G03520, OGLUM06G10810, OGLUM08G22490, OGLUM06G14060, OGLUM10G18870, OGLUM02G35560, OGLUM12G10690, OGLUM02G34700, OGLUM06G13420, OGLUM06G08330, EPlOGLuG00000002511, OGLUM05G01610, OGLUM06G13640,
OGLUM01G15020, OGLUM06G19360, OGLUM10G02450, OGLUM10G18970, OGLUM05G23370, OGLUM06G05040, OGLUM01G43570, OGLUM05G27220, OGLUM01G07710, OGLUM04G16820, OGLUM10G11870, OGLUM10G18080, OGLUM04G01690, OGLUM01G09560, OGLUM09G09460, OGLUM12G13000, OGLUM12G18170, OGLUM12G16400, OGLUM01G47290, OGLUM12G19370, OGLUM05G07170, OGLUM01G00550, OGLUM02G22690, OGLUM06G02360, OGLUM04G25250,
OGLUM06G27470, OGLUM05G21340, OGLUM02G29040, OGLUM06G04260, OGLUM06G16760, OGLUM11G04640, OGLUM06G13540, OGLUM03G25680, OGLUM01G33340, OGLUM02G06800, OGLUM04G27950, OGLUM02G08660, OGLUM05G29390, OGLUM02G08190, OGLUM06G02440, OGLUM04G25590, OGLUM03G35500, OGLUM10G12780, OGLUM02G14760, OGLUM08G24600, OGLUM09G04620, OGLUM09G17820, OGLUM11G18900, OGLUM09G01000, OGLUM06G15340,
OGLUM11G11030, OGLUM01G12030, OGLUM02G25020, OGLUM09G18930, OGLUM01G14800, OGLUM07G03980, OGLUM02G31950, OGLUM06G02410, OGLUM06G09320, OGLUM08G09280, OGLUM04G20480, OGLUM07G19290, OGLUM01G45610, OGLUM12G03860, OGLUM03G36200, OGLUM01G48530, OGLUM10G03140, OGLUM07G07640, OGLUM07G16630, OGLUM02G03560, OGLUM08G23850, OGLUM02G03190, OGLUM02G33970, OGLUM12G13490, OGLUM04G13470,
OGLUM11G07920, OGLUM03G03270, OGLUM02G16690, OGLUM04G29410, OGLUM01G32370, OGLUM09G11790, OGLUM03G33950, OGLUM08G25500, OGLUM01G01600, OGLUM05G18170, OGLUM06G06570, OGLUM07G12160, OGLUM02G06990, OGLUM06G17140, OGLUM02G14370, OGLUM04G26050, OGLUM02G27550, OGLUM03G07480, OGLUM06G27720, OGLUM02G12860, OGLUM05G10670, OGLUM01G40970, OGLUM10G16500, EPlOGLuG00000002619, OGLUM07G02280,
OGLUM10G04100, OGLUM03G38130, OGLUM03G38300, OGLUM06G02910, OGLUM03G08010, OGLUM06G26800, OGLUM05G26390, OGLUM01G06850, OGLUM08G05240, OGLUM12G19770, OGLUM12G04570, OGLUM07G02860, OGLUM06G28180, EPlOGLuG00000001342, OGLUM10G09740, OGLUM12G05240, OGLUM01G27580, OGLUM06G28700, OGLUM02G38760, OGLUM09G12530, OGLUM01G07600, EPlOGLuG00000000255, OGLUM06G19350, OGLUM05G21500, OGLUM07G03030,
EPlOGLuG00000001794, OGLUM07G01640, OGLUM07G18980, EPlOGLuG00000001802, OGLUM06G04910, OGLUM08G18810, OGLUM01G48510, OGLUM10G14710, OGLUM09G18070, OGLUM06G14540, OGLUM12G05890, OGLUM04G17020, OGLUM03G38700, OGLUM05G26270, OGLUM09G17530, OGLUM12G20960, OGLUM08G18280, OGLUM09G07690, OGLUM01G21190, OGLUM06G18200, OGLUM07G26060, OGLUM07G00250, OGLUM10G14720, EPlOGLuG00000002833, OGLUM06G07950,
OGLUM11G10620, OGLUM11G18640, OGLUM03G26580, OGLUM12G10430, OGLUM04G14120, OGLUM02G37200, EPlOGLuG00000000089, OGLUM05G01900, OGLUM11G21590, OGLUM05G15630, OGLUM04G03080, OGLUM02G23460, OGLUM07G23070, OGLUM06G20930, OGLUM06G04440, OGLUM01G04190, OGLUM07G19110, OGLUM01G20480, OGLUM06G01120, OGLUM04G24160, OGLUM02G15020, OGLUM11G15830, OGLUM02G00680, OGLUM08G21660, OGLUM09G03300,
OGLUM05G06240, OGLUM02G12060, OGLUM01G00440, OGLUM10G12380, OGLUM01G43680, OGLUM04G11520, OGLUM07G13150, OGLUM07G04670, OGLUM10G09800, OGLUM03G14180, OGLUM01G33430, OGLUM03G02850, OGLUM09G05200, OGLUM06G20080, EPlOGLuG00000001221, OGLUM01G22710, OGLUM10G11320, OGLUM09G09350, OGLUM04G30770, OGLUM03G01040, OGLUM03G14530, OGLUM10G17930, OGLUM05G04820, OGLUM07G23060, OGLUM02G21250,
OGLUM02G10990, OGLUM11G20470, OGLUM06G08030, OGLUM03G36030, OGLUM08G20970, OGLUM09G12050, OGLUM03G07240, OGLUM02G28020, OGLUM07G25780, OGLUM03G08640, OGLUM07G19750, OGLUM06G21650, OGLUM02G26690, OGLUM04G24920, OGLUM09G15190, OGLUM08G00250, OGLUM02G06320, OGLUM03G39810, OGLUM06G09170, OGLUM03G38670, OGLUM07G19760, OGLUM07G24790, OGLUM10G11060, OGLUM04G28010, OGLUM06G02750,
OGLUM07G21160, OGLUM07G09810, OGLUM04G06500, OGLUM09G06700, OGLUM10G08520, EPlOGLuG00000003169, OGLUM11G00050, OGLUM03G24410, OGLUM07G15290, OGLUM05G23660, OGLUM06G04740, OGLUM04G03270, OGLUM02G00650, OGLUM05G28980, OGLUM02G10540, OGLUM11G08860, OGLUM04G14300, OGLUM11G22830, OGLUM11G22120, OGLUM08G16180, OGLUM01G44640, OGLUM03G04430, OGLUM01G39000, OGLUM01G00900, OGLUM03G26040,
OGLUM04G30420, OGLUM03G14430, OGLUM12G05570, OGLUM08G01860, OGLUM04G00490, OGLUM01G10340, OGLUM02G16460, OGLUM03G33160, OGLUM04G10000, OGLUM11G05170, OGLUM05G02000, OGLUM03G14070, OGLUM06G06070, OGLUM02G15340, EPlOGLuG00000000998, OGLUM06G18570, OGLUM10G02110, OGLUM05G02720, OGLUM08G21030, OGLUM06G24300, OGLUM04G12320, OGLUM07G07790, OGLUM12G17310, OGLUM03G19040, EPlOGLuG00000003042,
OGLUM04G27130, OGLUM02G06710, OGLUM04G25470, OGLUM09G14990, OGLUM02G01020, OGLUM01G37030, OGLUM01G04260, OGLUM04G10330, OGLUM02G01290, OGLUM07G25420, OGLUM08G02320, OGLUM09G13260, OGLUM09G19590, OGLUM10G08420, OGLUM02G17540, OGLUM05G10320, OGLUM02G11420, OGLUM05G08740, OGLUM06G26900, OGLUM11G08880, OGLUM04G30250, OGLUM05G06320, OGLUM11G05520, OGLUM08G14730, OGLUM10G06090,
OGLUM03G18870, OGLUM04G04750, OGLUM03G35830, OGLUM05G13900, OGLUM08G14720, OGLUM10G00280, OGLUM03G25890, OGLUM03G14600, OGLUM07G00530, OGLUM05G05880, OGLUM01G46930, OGLUM03G26860, OGLUM11G03200, OGLUM05G00500, OGLUM04G22220, OGLUM03G14400, OGLUM09G10840, OGLUM06G12580, OGLUM11G07930, OGLUM05G18030, OGLUM05G15900, OGLUM08G09550, OGLUM01G38560, OGLUM03G07520, OGLUM09G12280,
OGLUM04G29020, OGLUM09G18610, OGLUM03G07280, OGLUM03G02110, OGLUM12G04120, OGLUM04G25920, OGLUM03G27380, OGLUM01G00370, OGLUM11G03950, OGLUM03G29190, OGLUM01G30050, OGLUM11G00580, OGLUM04G07850, OGLUM05G19540, OGLUM07G22480, OGLUM06G11910, OGLUM01G23140, OGLUM09G14440, OGLUM01G49060, OGLUM06G14380, OGLUM05G22520, OGLUM04G13000, OGLUM12G05000, OGLUM08G01330, OGLUM09G17090,
OGLUM01G06110, OGLUM06G25100, OGLUM08G11570, OGLUM01G28610, OGLUM03G32720, OGLUM02G04550, OGLUM10G02330, OGLUM01G32670, OGLUM01G45910, OGLUM12G15240, OGLUM01G02790, OGLUM05G24790, OGLUM01G03680, OGLUM01G42700, OGLUM06G22640, OGLUM01G26780, OGLUM08G15480, OGLUM04G07770, OGLUM01G12440, OGLUM01G17530, EPlOGLuG00000000312, OGLUM02G27050, OGLUM01G14080, OGLUM04G02000, OGLUM04G15510,
OGLUM10G14920, OGLUM01G10560, OGLUM05G15960, OGLUM10G12360, OGLUM07G18930, OGLUM12G03590, OGLUM07G10230, OGLUM07G15340, OGLUM04G28880, OGLUM05G25560, OGLUM07G00020, OGLUM03G31370, OGLUM01G45880, EPlOGLuG00000000245, EPlOGLuG00000002770, OGLUM01G02600, OGLUM12G14740, OGLUM11G02910, OGLUM06G27410, OGLUM04G26570, OGLUM02G10690, OGLUM01G17350, OGLUM12G03640, OGLUM04G17480, OGLUM01G01950,
OGLUM09G12510, OGLUM06G05750, OGLUM04G09640, OGLUM01G43130, OGLUM12G09970, OGLUM03G12500, OGLUM06G02000, OGLUM09G14850, OGLUM11G10180, OGLUM12G03680, OGLUM06G08680, OGLUM05G11080, OGLUM04G20930, OGLUM01G04650, OGLUM10G19310, OGLUM06G27610, OGLUM12G13810, OGLUM11G14700, OGLUM03G33980, OGLUM07G25590, OGLUM01G21070, OGLUM07G22160, OGLUM09G00560, OGLUM04G10920, OGLUM02G13320,
OGLUM08G23410, OGLUM06G05000, OGLUM01G17080, OGLUM08G11400, OGLUM04G21540, OGLUM02G19790, OGLUM07G26170, OGLUM06G22970, OGLUM03G22570, OGLUM06G11850, OGLUM02G35580, OGLUM08G20770, OGLUM11G14960, OGLUM03G19090, OGLUM01G29950, OGLUM03G34710, OGLUM07G25910, OGLUM03G21190, OGLUM07G20780, OGLUM07G23630, OGLUM04G03110, OGLUM09G20300, OGLUM10G01630, OGLUM10G00960, OGLUM01G17570,
OGLUM04G02330, OGLUM11G16880, OGLUM03G25270, OGLUM04G06770, OGLUM09G20090, OGLUM07G13910, OGLUM01G46500, OGLUM04G06420, OGLUM04G16030, OGLUM10G01150, OGLUM01G29150, OGLUM01G32140, OGLUM07G01320, OGLUM06G08250, OGLUM06G11860, OGLUM02G38920, OGLUM01G04920, OGLUM03G27870, OGLUM04G22970, OGLUM05G26330, OGLUM02G38030, OGLUM08G22350, OGLUM02G26650, OGLUM04G12460, OGLUM11G03300,
OGLUM07G13230, OGLUM04G18560, OGLUM07G11840, OGLUM11G11630, OGLUM04G15740, OGLUM04G15340, OGLUM09G21030, OGLUM03G39490, OGLUM07G21790, OGLUM09G02640, OGLUM06G27480, OGLUM03G29500, OGLUM05G24940, OGLUM01G16480, OGLUM06G11290, OGLUM08G01080, OGLUM04G30550, OGLUM01G37290, OGLUM09G07310, OGLUM12G04230, OGLUM09G01300, OGLUM06G22050, OGLUM02G20200, OGLUM03G32430, OGLUM06G27920,
OGLUM07G11180, OGLUM01G36390, OGLUM03G37250, OGLUM12G02630, OGLUM07G03230, OGLUM01G00120, OGLUM02G39700, OGLUM03G15690, OGLUM09G10120, OGLUM05G17950, OGLUM10G06670, OGLUM02G25710, OGLUM01G12110, OGLUM08G06660, OGLUM02G03060, OGLUM02G12880, OGLUM05G15810, OGLUM12G17870, OGLUM12G17350, OGLUM07G06030, OGLUM01G45060, OGLUM03G33060, OGLUM05G10430, OGLUM09G17250, OGLUM05G04640,
OGLUM02G12900, OGLUM03G37110, OGLUM07G20900, OGLUM04G27630, OGLUM12G07640, OGLUM02G04810, OGLUM05G07220, OGLUM12G14840, OGLUM11G05140, OGLUM06G04110, OGLUM02G15210, OGLUM04G15590, OGLUM07G25240, OGLUM06G11890, OGLUM01G36890, OGLUM12G19010, OGLUM04G24960, OGLUM12G14140, OGLUM08G11350, OGLUM11G10210, OGLUM04G20360, OGLUM10G07770, OGLUM04G00550, OGLUM12G11630, OGLUM09G04910,
OGLUM08G15430, OGLUM07G02640, OGLUM06G15440, OGLUM07G09250, OGLUM10G09730, OGLUM06G03880, OGLUM05G13780, OGLUM04G18130, OGLUM06G20810, OGLUM03G34230, OGLUM12G16150, OGLUM10G00320, OGLUM02G01500, OGLUM04G30110, OGLUM01G41450, OGLUM02G28840, OGLUM12G01500, OGLUM11G16350, OGLUM12G15660, OGLUM07G04100, OGLUM07G13870, OGLUM06G28810, OGLUM10G08940, OGLUM12G14720, OGLUM05G21860,
OGLUM07G22630, OGLUM10G06890, OGLUM11G22490, OGLUM09G11850, OGLUM09G11130, OGLUM02G28030, OGLUM04G22590, OGLUM05G12090, OGLUM02G04380, OGLUM02G15390, OGLUM05G09070, OGLUM12G19280, OGLUM10G15640, OGLUM04G00870, OGLUM02G05720, OGLUM12G18060, OGLUM05G08280, EPlOGLuG00000001127, OGLUM03G10850, OGLUM03G32930, OGLUM07G13590, OGLUM11G19040, OGLUM11G15460, OGLUM01G38580, OGLUM01G24470,
OGLUM02G03890, OGLUM01G31070, OGLUM04G03760, OGLUM05G14180, OGLUM06G08220, OGLUM09G12000, OGLUM04G18270, OGLUM04G12630, OGLUM02G12290, OGLUM09G06570, OGLUM09G03360, OGLUM01G42850, OGLUM05G26700, OGLUM04G29300, OGLUM06G23220, OGLUM10G15830, OGLUM08G01570, OGLUM03G34010, OGLUM11G13120, OGLUM03G05130, OGLUM05G27870, OGLUM03G05020, OGLUM05G15000, OGLUM07G02990, OGLUM11G17690,
OGLUM02G12920, OGLUM02G01740, OGLUM03G09260, OGLUM07G11500, OGLUM05G26260, OGLUM02G36480, OGLUM01G13970, OGLUM11G18280, OGLUM06G09080, OGLUM04G22250, OGLUM05G23200, OGLUM12G04260, OGLUM01G33240, OGLUM05G19750, OGLUM11G11740, OGLUM03G07650, OGLUM02G36240, OGLUM06G16400, EPlOGLuG00000000005, OGLUM06G25150, OGLUM05G25630, OGLUM01G08980, OGLUM03G27020, EPlOGLuG00000002507, OGLUM02G23380,
OGLUM07G07410, OGLUM04G20940, OGLUM06G27760, EPlOGLuG00000000377, OGLUM01G05190, OGLUM02G08320, EPlOGLuG00000000651, OGLUM07G12010, OGLUM06G25580, OGLUM01G15390, OGLUM01G20260, OGLUM04G08680, OGLUM06G19280, EPlOGLuG00000002225, OGLUM09G05410, OGLUM01G20860, OGLUM04G19340, OGLUM12G19900, OGLUM01G46590, OGLUM04G16460, OGLUM03G40540, OGLUM01G47180, OGLUM01G30280, OGLUM01G13280, OGLUM03G22360,
OGLUM11G03150, OGLUM06G23940, OGLUM05G25170, OGLUM06G23020, OGLUM02G09230, OGLUM03G03810, OGLUM01G32880, OGLUM09G20070, OGLUM02G39630, OGLUM11G17330, OGLUM02G11110, OGLUM05G25660, OGLUM02G00850, OGLUM01G21490, OGLUM03G11680, OGLUM06G00490, OGLUM04G14730, OGLUM05G00370, OGLUM08G05080, OGLUM07G01660, OGLUM07G27440, OGLUM07G04840, OGLUM02G33610, OGLUM04G00200, OGLUM11G19460,
OGLUM02G29650, OGLUM05G12420, EPlOGLuG00000000250, OGLUM05G12680, OGLUM02G19610, OGLUM08G03540, OGLUM02G32130, OGLUM09G13940, OGLUM04G21430, OGLUM03G26930, OGLUM03G13780, OGLUM10G00510, OGLUM06G11040, OGLUM05G22560, OGLUM12G20980, OGLUM01G23260, OGLUM08G01460, OGLUM10G05460, OGLUM10G12300, OGLUM05G15590, OGLUM02G10680, OGLUM03G28730, OGLUM02G02590, OGLUM11G07790, OGLUM08G13140,
OGLUM03G32090, OGLUM03G13880, OGLUM07G07170, OGLUM04G21410, OGLUM02G38360, OGLUM08G19280, OGLUM02G12990, OGLUM09G14830, OGLUM04G21230, OGLUM05G19940, OGLUM11G03570, OGLUM01G21380, OGLUM01G04370, OGLUM07G13620, OGLUM01G14300, OGLUM11G09600, OGLUM07G01210, OGLUM04G10900, OGLUM04G12900, OGLUM01G32580, OGLUM05G00830, OGLUM05G16070, OGLUM04G28160, OGLUM01G46240, OGLUM08G15510,
EPlOGLuG00000001022, OGLUM09G15630, OGLUM01G11690, OGLUM12G18130, OGLUM06G26520, OGLUM10G14300, OGLUM06G28790, OGLUM04G06840, OGLUM11G11520, OGLUM08G22400, OGLUM08G22560, OGLUM06G27910, OGLUM03G11430, OGLUM02G12040, OGLUM01G28850, OGLUM08G00080, OGLUM12G20100, OGLUM10G17760, OGLUM12G21810, OGLUM08G10230, OGLUM11G02760, OGLUM02G01980, OGLUM08G14000, OGLUM08G19360, OGLUM08G02770,
OGLUM09G06060, OGLUM08G05050, OGLUM03G41030, OGLUM12G20710, OGLUM12G08230, OGLUM08G04610, OGLUM02G05250, OGLUM06G02190, OGLUM04G26890, OGLUM04G27050, OGLUM02G33800, OGLUM08G19110, OGLUM09G07570, OGLUM01G07130, OGLUM02G24800, OGLUM08G09840, OGLUM02G30660, OGLUM11G13990, OGLUM03G00740, OGLUM02G00740, OGLUM08G10480, OGLUM02G18180, OGLUM06G18950, OGLUM02G26720, OGLUM06G13900,
OGLUM09G16030, OGLUM03G07840, OGLUM03G38120, OGLUM12G17090, OGLUM03G29820, OGLUM05G19670, OGLUM05G19210, OGLUM04G12700, OGLUM12G02560, OGLUM06G25490, OGLUM10G17530, OGLUM05G16180, OGLUM01G00040, OGLUM06G05720, OGLUM06G05080, EPlOGLuG00000001924, OGLUM07G14830, OGLUM04G10590, OGLUM06G11750, OGLUM01G13490, OGLUM07G16870, OGLUM01G06820, OGLUM04G26740, OGLUM01G22900, OGLUM08G09130,
OGLUM04G22980, OGLUM09G12730, OGLUM02G27630, OGLUM09G07210, OGLUM06G09010, OGLUM01G32120, OGLUM04G25310, OGLUM06G15760, OGLUM04G01180, OGLUM03G24760, OGLUM07G02030, OGLUM07G15360, OGLUM12G03430, OGLUM12G15710, OGLUM03G34190, OGLUM01G22860, OGLUM04G25390, OGLUM01G09330, OGLUM01G44720, OGLUM08G24610, OGLUM06G18540, OGLUM01G47700, OGLUM07G06460, OGLUM01G19210, OGLUM03G30030,
OGLUM01G25370, OGLUM01G24300, OGLUM05G21470, OGLUM07G23390, OGLUM10G04850, OGLUM10G12470, OGLUM11G09860, OGLUM08G22080, OGLUM06G18740, OGLUM04G07830, OGLUM03G08480, OGLUM10G04010, OGLUM12G12890, OGLUM02G27760, OGLUM05G28180, OGLUM08G16220, OGLUM04G28650, OGLUM06G09180, OGLUM03G05950, OGLUM02G31640, OGLUM03G33350, OGLUM09G01860, OGLUM08G17290, OGLUM06G04230, OGLUM04G10610,
OGLUM02G35690, OGLUM07G05110, OGLUM05G18550, OGLUM06G14290, OGLUM01G48670, OGLUM09G17610, OGLUM09G05080, OGLUM09G12220, OGLUM06G06420, OGLUM06G18040, OGLUM07G07280, OGLUM07G02630, OGLUM06G18410, OGLUM02G28860, OGLUM03G23080, OGLUM05G25520, OGLUM03G11930, OGLUM10G09330, OGLUM03G17000, OGLUM01G04200, OGLUM07G05060, OGLUM03G24690, OGLUM10G17730, OGLUM02G06360, OGLUM02G21790,
OGLUM01G16040, OGLUM07G02670, OGLUM07G06440, OGLUM05G27160, OGLUM07G01440, OGLUM03G31540, OGLUM04G28750, OGLUM05G02730, OGLUM08G03090, OGLUM03G34620, OGLUM07G04520, OGLUM12G17860, OGLUM06G18960, OGLUM01G29730, OGLUM07G03770, OGLUM09G18380, OGLUM01G15320, OGLUM11G18440, OGLUM06G19060, OGLUM03G04890, OGLUM02G20710, OGLUM06G09240, OGLUM02G01130, OGLUM04G29810, OGLUM04G13920,
OGLUM09G15010, OGLUM05G17730, OGLUM01G44000, OGLUM05G18450, OGLUM03G40790, OGLUM02G15880, OGLUM02G36500, OGLUM01G48680, OGLUM01G30420, OGLUM07G14950, OGLUM04G06910, OGLUM06G26380, OGLUM03G34290, EPlOGLuG00000000130, OGLUM04G15850, OGLUM06G21090, OGLUM01G20330, OGLUM12G05130, OGLUM07G16270, OGLUM03G13850, OGLUM05G27990, OGLUM05G11840, OGLUM08G03890, OGLUM01G22890, OGLUM03G20790,
OGLUM01G03650, OGLUM08G18440, OGLUM01G01530, OGLUM08G20220, OGLUM03G32310, OGLUM12G14370, OGLUM08G08690, OGLUM12G04350, OGLUM01G22930, OGLUM02G31040, OGLUM01G47930, OGLUM06G12890, OGLUM07G02660, OGLUM10G12960, OGLUM11G04570, OGLUM03G38290, EPlOGLuG00000000426, OGLUM08G00930, OGLUM08G08660, OGLUM08G07270, OGLUM02G10850, OGLUM02G00280, OGLUM11G00380, OGLUM05G21290, OGLUM12G00650,
OGLUM07G26550, OGLUM10G12090, OGLUM07G23810, OGLUM03G29440, OGLUM09G05150, OGLUM07G26460, OGLUM11G03260, OGLUM07G20070, OGLUM05G05310, EPlOGLuG00000002679, OGLUM02G20070, OGLUM05G27820, OGLUM04G05830, OGLUM03G32890, OGLUM02G18710, OGLUM01G39630, OGLUM11G14640, OGLUM02G39040, OGLUM02G22340, OGLUM03G38990, OGLUM02G18210, OGLUM09G05560, OGLUM03G20090, OGLUM11G04680, OGLUM09G20730,
OGLUM01G17490, OGLUM06G27670, OGLUM11G14330, OGLUM02G31200, OGLUM02G18340, OGLUM03G26290, OGLUM11G10730, OGLUM04G30290, OGLUM11G22040, OGLUM11G12570, OGLUM07G03070, OGLUM05G11230, OGLUM06G19330, OGLUM01G49730, OGLUM07G13140, OGLUM02G32580, OGLUM03G36440, OGLUM01G44850, OGLUM05G12920, OGLUM10G01620, OGLUM04G11080, OGLUM03G26370, OGLUM03G31570, OGLUM11G22170, EPlOGLuG00000002746,
OGLUM01G12150, OGLUM07G17860, OGLUM08G18080, OGLUM01G11670, OGLUM10G08710, OGLUM04G23720, OGLUM03G35310, OGLUM07G06260, OGLUM04G09710, OGLUM06G28230, OGLUM12G21200, OGLUM09G05620, OGLUM01G16000, OGLUM02G21730, OGLUM11G02860, OGLUM03G03170, OGLUM10G16730, OGLUM01G15850, OGLUM02G37260, OGLUM01G38090, OGLUM03G10330, OGLUM08G15800, OGLUM05G08330, OGLUM03G30500, OGLUM02G01520,
OGLUM08G04290, OGLUM03G14020, OGLUM03G18370, OGLUM01G46100, OGLUM03G27850, OGLUM06G12790, OGLUM02G06520, OGLUM04G01500, OGLUM02G23280, OGLUM12G06500, OGLUM07G26410, OGLUM10G15880, OGLUM11G08090, OGLUM12G02880, OGLUM12G09070, OGLUM05G11860, OGLUM10G13740, OGLUM07G04340, OGLUM01G49710, OGLUM03G41590, OGLUM06G05530, OGLUM01G05990, OGLUM07G01090, OGLUM03G19030, OGLUM06G15480,
OGLUM07G12970, OGLUM09G06040, OGLUM01G30020, OGLUM04G30740, OGLUM04G24700, OGLUM09G05730, OGLUM12G18120, OGLUM02G05830, OGLUM07G12540, OGLUM11G17240, OGLUM08G00530, OGLUM03G36190, OGLUM08G07890, OGLUM08G00710, OGLUM11G17980, OGLUM08G17000, OGLUM12G17130, OGLUM07G13600, OGLUM08G03680, OGLUM04G29160, OGLUM11G16010, OGLUM07G07010, OGLUM01G06410, OGLUM06G07000, OGLUM05G10380,
OGLUM06G05590, OGLUM02G31280, OGLUM02G16720, OGLUM01G23470, OGLUM04G27200, OGLUM09G19760, OGLUM05G19660, OGLUM08G10020, OGLUM03G37060, OGLUM08G16820, OGLUM01G11340, OGLUM04G26990, OGLUM10G12740, OGLUM12G10590, OGLUM11G15910, OGLUM05G15430, OGLUM08G12620, EPlOGLuG00000002015, EPlOGLuG00000000725, OGLUM10G03310, OGLUM12G18550, OGLUM08G24200, OGLUM01G33880, OGLUM03G25310, OGLUM07G03000,
OGLUM08G19100, OGLUM03G40850, OGLUM01G44060, OGLUM02G37980, OGLUM01G28470, OGLUM03G22990, OGLUM10G10130, OGLUM04G11160, OGLUM08G13920, OGLUM12G16760, OGLUM03G35620, OGLUM11G22970, OGLUM06G08720, OGLUM09G07030, OGLUM02G05730, OGLUM12G03670, OGLUM04G04450, OGLUM11G15740, OGLUM02G09400, OGLUM01G26140, OGLUM03G26520, OGLUM11G14150, OGLUM05G21650, OGLUM11G05060, OGLUM11G07420,
OGLUM09G10630, OGLUM08G05030, OGLUM02G09530, OGLUM01G11960, OGLUM02G00010, OGLUM01G22370, OGLUM07G10390, OGLUM02G02340, OGLUM01G02300, OGLUM02G15360, OGLUM06G28970, OGLUM05G00410, OGLUM08G01130, OGLUM01G49560, OGLUM04G03710, OGLUM05G08240, OGLUM02G04850, OGLUM01G02970, OGLUM05G20140, OGLUM05G06050, OGLUM10G09070, OGLUM01G27810, OGLUM02G30650, OGLUM08G16660, OGLUM03G23290,
OGLUM01G07490, OGLUM07G26710, OGLUM03G06630, OGLUM12G07030, OGLUM03G33670, OGLUM01G42420, OGLUM07G12900, OGLUM09G00360, OGLUM06G22070, OGLUM12G08060, OGLUM08G22650, OGLUM08G00150, OGLUM06G03730, OGLUM05G01460, OGLUM09G12130, OGLUM02G07550, OGLUM11G06650, OGLUM11G13800, OGLUM12G15400, OGLUM05G11000, OGLUM12G04830, OGLUM07G02820, OGLUM02G27670, OGLUM03G09140, OGLUM04G05450,
OGLUM05G16770, OGLUM01G03290, OGLUM08G02420, OGLUM10G11960, OGLUM05G19110, OGLUM11G03600, OGLUM04G23030, OGLUM01G08480, OGLUM02G11150, OGLUM11G19610, OGLUM01G07110, OGLUM09G16120, EPlOGLuG00000000236, OGLUM04G15870, OGLUM11G10050, OGLUM02G03330, EPlOGLuG00000001095, OGLUM05G03590, OGLUM03G06370, OGLUM06G09300, OGLUM06G18490, OGLUM03G20410, OGLUM02G01630, OGLUM12G00290, OGLUM06G20400,
OGLUM02G04700, OGLUM06G22100, OGLUM10G15240, OGLUM09G01830, OGLUM06G11400, OGLUM10G01690, OGLUM12G16420, OGLUM02G10380, OGLUM03G09960, OGLUM05G01290, OGLUM11G08730, OGLUM02G34250, OGLUM06G28890, OGLUM08G16880, OGLUM11G12960, OGLUM02G19050, OGLUM02G26590, OGLUM12G21160, OGLUM08G08230, OGLUM10G18540, OGLUM02G00600, OGLUM02G15200, OGLUM03G05040, OGLUM02G19590, OGLUM02G14820,
OGLUM07G25340, OGLUM06G11980, OGLUM06G28420, OGLUM10G01980, OGLUM01G40950, OGLUM05G03900, OGLUM01G43960, OGLUM09G11120, OGLUM02G32920, OGLUM06G05660, OGLUM02G23180, OGLUM01G02230, OGLUM11G16850, OGLUM06G04160, OGLUM03G09350, OGLUM02G37100, OGLUM12G09910, OGLUM01G16180, OGLUM05G22100, OGLUM03G18810, OGLUM11G20500, OGLUM11G04980, OGLUM08G18940, OGLUM10G14730, OGLUM11G16610,
OGLUM07G19410, OGLUM03G21020, OGLUM06G15900, OGLUM03G02840, OGLUM09G00250, OGLUM08G14530, OGLUM02G35850, OGLUM11G03460, OGLUM05G24010, OGLUM01G38630, OGLUM10G01020, OGLUM01G04030, OGLUM04G28810, OGLUM10G12260, OGLUM01G33190, OGLUM08G17670, OGLUM01G05670, OGLUM02G36110, OGLUM09G12300, OGLUM06G25730, OGLUM12G20270, OGLUM01G03710, OGLUM07G16390, OGLUM11G15330, OGLUM01G39130,
OGLUM05G13680, OGLUM06G10300, OGLUM09G16780, OGLUM02G17420, OGLUM06G03450, OGLUM02G23290, OGLUM02G15600, OGLUM02G13460, OGLUM10G15950, EPlOGLuG00000000011, OGLUM12G12300, OGLUM03G22430, OGLUM01G02910, OGLUM01G42110, OGLUM04G00800, OGLUM02G26230, OGLUM04G27220, EPlOGLuG00000002652, OGLUM01G30880, OGLUM03G08440, OGLUM03G28250, OGLUM02G07040, OGLUM04G28630, OGLUM05G05370, OGLUM07G15600,
OGLUM07G07770, OGLUM06G19800, OGLUM12G04370, OGLUM01G32040, OGLUM01G30450, OGLUM04G29890, OGLUM01G08630, OGLUM01G27970, OGLUM12G05250, OGLUM09G16140, OGLUM09G13190, OGLUM01G43820, OGLUM02G22480, OGLUM04G05480, OGLUM01G33940, OGLUM06G16910, OGLUM06G24870, OGLUM02G31110, OGLUM01G10360, OGLUM11G11830, OGLUM12G06540, OGLUM07G26660, OGLUM07G14250, OGLUM12G06590, OGLUM01G15940,
OGLUM05G15400, OGLUM07G10510, OGLUM06G08290, OGLUM11G03330, OGLUM02G26200, OGLUM09G21200, OGLUM03G05360, OGLUM06G11350, OGLUM03G36770, OGLUM12G01860, OGLUM09G01910, OGLUM02G18970, OGLUM05G19320, OGLUM10G00670, OGLUM03G39620, OGLUM04G04970, OGLUM04G13140, OGLUM09G18150, OGLUM11G20260, OGLUM10G15750, OGLUM03G01610, OGLUM01G06690, OGLUM01G05840, OGLUM04G13250, OGLUM01G28780,
OGLUM05G23250, OGLUM04G11760, OGLUM03G39720, OGLUM03G09280, OGLUM10G07000, OGLUM08G17410, OGLUM03G01560, OGLUM06G22480, OGLUM01G15530, OGLUM07G10650, OGLUM09G12930, OGLUM01G17020, OGLUM08G08890, OGLUM07G16990, OGLUM06G08210, OGLUM02G38220, OGLUM02G37290, OGLUM03G22680, OGLUM08G04690, OGLUM04G16060, OGLUM04G02640, OGLUM03G24140, OGLUM06G24260, OGLUM09G15740, OGLUM09G17770,
OGLUM04G25690, OGLUM04G15920, OGLUM03G19580, OGLUM08G25440, OGLUM04G15410, OGLUM08G17970, OGLUM07G24190, OGLUM02G16560, OGLUM02G14910, OGLUM06G08520, OGLUM01G31700, OGLUM09G14290, OGLUM04G17680, OGLUM01G11330, OGLUM10G02740, OGLUM03G24890, OGLUM01G14400, OGLUM01G39590, OGLUM02G09360, EPlOGLuG00000003212, OGLUM08G17470, OGLUM01G46750, OGLUM01G42290, OGLUM04G00400, OGLUM10G02800,
OGLUM05G11890, OGLUM07G10280, OGLUM04G18230, OGLUM09G08380, OGLUM01G23060, OGLUM05G03480, OGLUM09G08640, OGLUM06G26580, OGLUM04G09740, OGLUM12G01480, OGLUM12G12900, OGLUM07G22640, OGLUM09G04240, OGLUM08G19750, OGLUM07G23820, OGLUM02G23300, OGLUM05G13850, OGLUM10G08600, OGLUM01G17100, OGLUM07G10270, OGLUM04G16360, OGLUM02G06670, OGLUM07G21140, OGLUM04G25710, OGLUM02G19290,
OGLUM04G26460, OGLUM08G08610, OGLUM10G11650, OGLUM09G14970, OGLUM10G08840, OGLUM06G08920, OGLUM04G06470, OGLUM08G19350, OGLUM08G18130, OGLUM09G20390, OGLUM11G12420, OGLUM01G19670, OGLUM08G09260, OGLUM11G16320, OGLUM02G23340, OGLUM01G42090, OGLUM01G50220, OGLUM10G03580, OGLUM02G04540, OGLUM02G10780, OGLUM01G46990, OGLUM04G19810, OGLUM02G23960, OGLUM10G11970, OGLUM11G20450,
OGLUM06G01560, OGLUM07G07270, OGLUM07G11740, OGLUM02G37410, OGLUM11G21360, OGLUM05G25120, OGLUM03G27670, OGLUM04G17720, OGLUM01G04680, OGLUM01G07090, OGLUM04G14520, OGLUM06G22140, OGLUM07G17850, OGLUM02G09080, OGLUM11G17810, OGLUM07G11750, EPlOGLuG00000002305, OGLUM08G04150, OGLUM11G07750, OGLUM03G20850, OGLUM02G02690, OGLUM01G40230, OGLUM09G01600, OGLUM01G45110, OGLUM05G28450,
OGLUM11G03270, OGLUM05G29200, OGLUM05G23040, OGLUM01G36990, OGLUM01G24610, OGLUM01G24920, OGLUM09G15880, OGLUM01G18580, OGLUM06G17950, OGLUM12G00770, OGLUM08G02900, OGLUM03G17150, OGLUM05G11670, OGLUM06G07960, OGLUM05G06860, OGLUM05G06080, OGLUM01G10300, OGLUM12G05450, OGLUM07G08330, OGLUM09G18790, OGLUM07G10140, OGLUM11G07370, OGLUM07G20650, OGLUM01G35790, OGLUM11G18130,
OGLUM01G48870, OGLUM03G41430, OGLUM02G17500, OGLUM01G14410, OGLUM05G14930, OGLUM11G13840, OGLUM03G05410, OGLUM08G05560, OGLUM11G19290, OGLUM12G10700, OGLUM03G35150, OGLUM03G25340, OGLUM07G25580, OGLUM05G18900, OGLUM11G21140, EPlOGLuG00000002963, OGLUM05G03440, OGLUM10G00440, OGLUM11G18770, OGLUM01G20390, OGLUM07G04590, OGLUM09G02990, OGLUM09G07470, OGLUM09G00120, OGLUM06G08540,
OGLUM11G18580, OGLUM05G17470, OGLUM07G06790, OGLUM01G30530, OGLUM07G19180, OGLUM03G34000, OGLUM09G19490, OGLUM03G26600, OGLUM04G14160, OGLUM01G43200, OGLUM10G03040, OGLUM11G12350, OGLUM12G20130, OGLUM01G39040, OGLUM01G46010, OGLUM07G09180, OGLUM05G02260, OGLUM09G20020, OGLUM09G12960, OGLUM02G36700, OGLUM11G17290, OGLUM08G03510, OGLUM06G18520, OGLUM04G11800, OGLUM07G24130,
OGLUM04G12950, OGLUM01G36010, OGLUM05G03080, OGLUM07G23970, OGLUM02G13650, OGLUM02G15650, OGLUM01G40070, OGLUM07G22340, OGLUM03G27350, OGLUM02G24840, OGLUM01G17030, OGLUM12G14320, OGLUM02G20430, OGLUM11G22370, OGLUM04G04600, OGLUM08G08310, OGLUM12G20880, OGLUM12G18590, OGLUM04G22020, OGLUM01G45050, OGLUM01G18220, OGLUM01G05800, OGLUM12G07320, OGLUM04G15350, OGLUM08G01790,
OGLUM03G05340, OGLUM02G19940, OGLUM07G02430, OGLUM02G08050, OGLUM02G17660, OGLUM08G08730, OGLUM08G11730, OGLUM12G12470, EPlOGLuG00000002689, OGLUM08G01840, OGLUM09G15200, OGLUM12G04840, OGLUM02G27520, OGLUM07G08070, OGLUM02G17920, OGLUM06G21010, OGLUM08G16710, OGLUM11G22960, OGLUM08G10680, OGLUM08G16600, OGLUM06G04390, OGLUM09G20130, OGLUM11G00450, OGLUM07G20970, OGLUM05G20930,
OGLUM03G39330, OGLUM05G15930, OGLUM05G17370, OGLUM02G14300, OGLUM04G17930, OGLUM05G16590, OGLUM06G07600, OGLUM11G21120, OGLUM05G07100, OGLUM02G23770, OGLUM08G14230, OGLUM05G29420, OGLUM01G33100, OGLUM08G13390, OGLUM05G13990, OGLUM05G24880, OGLUM07G24400, OGLUM02G33820, OGLUM01G38150, OGLUM06G28540, OGLUM11G14110, OGLUM03G29910, OGLUM11G11610, EPlOGLuG00000000553, OGLUM02G06220,
OGLUM03G32590, OGLUM10G11120, OGLUM05G21590, OGLUM01G40870, OGLUM09G04380, OGLUM07G03460, OGLUM02G32570, OGLUM07G06650, OGLUM05G04580, OGLUM10G13700, OGLUM06G16990, OGLUM02G37160, OGLUM03G38110, OGLUM05G27410, OGLUM09G00780, OGLUM10G01570, OGLUM05G10800, OGLUM01G19740, OGLUM11G07040, OGLUM10G10630, OGLUM01G08070, OGLUM09G16800, OGLUM04G11670, OGLUM03G34430, OGLUM02G00760,
OGLUM01G36270, OGLUM03G07770, OGLUM02G04480, OGLUM06G14240, OGLUM02G36370, OGLUM01G20440, OGLUM07G07090, OGLUM06G18880, OGLUM03G37450, OGLUM07G00550, OGLUM04G08460, OGLUM01G32180, OGLUM12G20620, OGLUM10G00210, EPlOGLuG00000001207, OGLUM05G03000, OGLUM04G30210, OGLUM08G00840, OGLUM03G37030, OGLUM08G03570, OGLUM10G14450, OGLUM10G10620
